A KEGG organism pathway
Organism: Aquipseudomonas alcaligenes (Prokaryotes > Bacteria > other Gammaproteobacteria > Aquipseudomonas)
Genes are placed on KEGG's reference pathway by orthology. The organism may not use every step.
Only part of this genome's gene assignments is listed here.

Reactions:
N-Acylsphingosine => Sphingosine. N-Acylsphingosine + H2O <=> Fatty acid + Sphingosine (R01494, EC 3.5.1.23). Catalysed by neutral ceramidase: A0T30_19555.
Dihydroceramide => Sphinganine. Dihydroceramide + H2O <=> Fatty acid + Sphinganine (R06518, EC 3.5.1.23). Catalysed by neutral ceramidase: A0T30_19555.
Phytoceramide => Phytosphingosine. Phytoceramide + H2O <=> Fatty acid + Phytosphingosine (R06528, EC 3.5.1.23). Catalysed by neutral ceramidase: A0T30_19555.
Sphingomyelin => N-Acylsphingosine. Sphingomyelin + H2O <=> N-Acylsphingosine + Choline phosphate (R02541, EC 3.1.4.12). Catalysed by sphingomyelin phosphodiesterase: A0T30_12710.

The pathway described above: Sphingolipid metabolism - Aquipseudomonas alcaligenes
KEGG pathway palc00600
Class: Metabolism > Lipid metabolism
